Gut microbiome atlas model msp_1305, a genome-scale metabolic model of unclassified Lachnoclostridium (metagenomic species pangenome msp_1305): subsystems with one or two reactions
The model file names no subsystems; reactions are grouped by the subsystem or pathway that their identifiers have in BiGG, VMH, KEGG or MetaCyc, so a group may be only a fragment of its pathway.

- H2O + PPi => 2 Phosphate + 2 H+ in the cytosol. Pyrophosphate phosphohydrolase (EC 3.6.1.1), no gene assigned.
Subsystem: (aminomethyl)phosphonate degradation

- ATP + Riboflavin => ADP + FMN in the cytosol. ATP:riboflavin 5'-phosphotransferase (EC 2.7.1.26), no gene assigned.
- ATP + FMN => PPi + FAD in the cytosol. ATP:FMN adenylyltransferase (EC 2.7.7.2), no gene assigned.
Subsystem: Riboflavin metabolism

- ATP + Pyridoxal => ADP + Pyridoxal phosphate in the cytosol. ATP:pyridoxal 5'-phosphotransferase (EC 2.7.1.35), no gene assigned.
- H2O + 4-(Phosphonooxy)-threonine => Phosphate + H+ + 4-Hydroxy-L-threonine in the cytosol. O-Phospho-4-hydroxy-L-threonine phospho-lyase (adding water) (EC 4.2.3.1), no gene assigned.
Subsystem: Vitamin B6 metabolism

- Phosphate + Acetyl-CoA + H+ <=> CoA + Acetylphosphate in the cytosol. Acetyl-CoA:orthophosphate acetyltransferase (EC 2.3.1.8), no gene assigned.
Subsystem: Taurine and hypotaurine metabolism

- 2 O2- => O2 + H2O2 in the cytosol. Superoxide:superoxide oxidoreductase (EC 1.15.1.1), no gene assigned.
Subsystem: superoxide radicals degradation

- H2O + 2 NAD + UDP-glucose => 2 NADH + 3 H+ + UDPglucuronate in the cytosol. UDPglucose:NAD+ oxidoreductase (EC 1.1.1.22), no gene assigned.
- NADH + H+ + 2,5-Diketo-3-deoxy-D-gluconate => NAD + 2-keto-3-deoxygluconate in the cytosol. 2-Dehydro-3-deoxy-D-gluconate:NAD+ 5-oxidoreductase (EC 1.1.1.125, 1.1.1.127), no gene assigned.
Subsystem: Pentose and glucuronate interconversions

- ATP + D-Glucose => ADP + D-glucose-6-phosphate in the cytosol. ATP:D-glucose 6-phosphotransferase (EC 2.7.1.1, 2.7.1.2), no gene assigned.
- Glucose-1-phosphate + TTP <=> PPi + dTDPglucose in the cytosol. dTTP:alpha-D-glucose-1-phosphate thymidylyltransferase (EC 2.7.7.24, 2.7.7.33), no gene assigned.
Subsystem: Streptomycin biosynthesis

- L-Alanine <=> D-Alanine in the cytosol. L-Alanine racemase (EC 5.1.1.1), no gene assigned.
- ATP + 2 D-Alanine => ADP + Phosphate + H+ + Ala-Ala in the cytosol. D-AlanineD-Alanine ligase (ADP-forming) (EC 6.3.2.4), no gene assigned.
Subsystem: D-Alanine metabolism

- HMG-CoA <=> Acetyl-CoA + Acetoacetate in the cytosol. (S)-3-Hydroxy-3-methylglutaryl-CoA acetoacetate-lyase (EC 4.1.3.4), no gene assigned.
- Succinyl-CoA + Acetoacetate <=> Succinate + Acetoacetyl-CoA in the cytosol. Succinyl-CoA:3-oxo-acid CoA-transferase (EC 2.8.3.5), no gene assigned.
Subsystem: Synthesis and degradation of ketone bodies

- L-Lysine + H+ => CO2 + Cadaverine in the cytosol. L-Lysine carboxy-lyase (EC 4.1.1.18), no gene assigned.
Subsystem: Lysine degradation

- L-Aspartate + H+ => CO2 + beta-Alanine in the cytosol. L-Aspartate 1-carboxy-lyase (EC 4.1.1.11, 4.1.1.15), no gene assigned.
- Acrylyl-CoA + FADH2 => FAD + Propionyl-CoA in the cytosol. Propanoyl-CoA:(acceptor) 2,3-oxidoreductase (EC 1.3.99.3), no gene assigned.
Subsystem: beta-Alanine metabolism

- H2O + O2 + Sulfite => H2O2 + Sulfate + H+ in the cytosol. Sulfite:oxygen oxidoreductase (EC 1.8.3.1), no gene assigned.
- 6 H+ + Sulfite + 6 Reducedferredoxin => 3 H2O + H2S + 6 Oxidizedferredoxin in the cytosol. Hydrogen-sulfide:ferredoxin oxidoreductase (EC 1.8.7.1), no gene assigned.
Subsystem: Sulfur metabolism

- 2-Oxoglutarate + L-Phenylalanine <=> L-Glutamate + Phenylpyruvate in the cytosol. L-Phenylalanine:2-oxoglutarate aminotransferase (EC 2.6.1.1, 2.6.1.1, 2.6.1.9, 2.6.1.5, 2.6.1.57, 2.6.1.58, 2.6.1.9), no gene assigned.
- NADH + H+ + 3-Oxoadipyl-CoA => NAD + (3S)-3-Hydroxyadipyl-CoA in the cytosol. (S)-3-hydroxyacyl-CoA:NAD+ oxidoreductase (EC 1.1.1.35), no gene assigned.
Subsystem: Phenylalanine metabolism

- 2-Oxoglutarate + L-Tyrosine <=> L-Glutamate + p-hydroxyphenylpyruvate in the cytosol. L-Tyrosine:2-oxoglutarate aminotransferase (EC 2.6.1.1, 2.6.1.1, 2.6.1.9, 2.6.1.5, 2.6.1.57, 2.6.1.9), no gene assigned.
- 2-Oxoglutarate + H+ + Isochorismate => CO2 + 2-Succinyl-5-enolpyruvyl-6-hydroxy-3-cyclohexene-1-carboxylate in the cytosol. 2-succinyl-5-enolpyruvyl-6-hydroxy-3-cyclohexene-1-carboxylate (EC 2.2.1.9), no gene assigned.
Subsystem: Ubiquinone and other terpenoid-quinone biosynthesis

- D-fructose-6-phosphate + Glyceraldehyde3-phosphate <=> D-Xylulose5-phosphate + D-Erythrose4-phosphate in the cytosol. D-Fructose 6-phosphate:D-glyceraldehyde-3-phosphate glycolaldehyde (EC 2.2.1.1), no gene assigned.
- Sedoheptulose 1,7-bisphosphate <=> Glycerone-phosphate + D-Erythrose4-phosphate in the cytosol. Sedoheptulose 1,7-bisphosphate D-glyceraldehyde-3-phosphate-lyase (EC 4.1.2.13), no gene assigned.
Subsystem: Carbon fixation in photosynthetic organisms

- UDP-galactose + Undecaprenylphosphate <=> UMP + alpha-D-Galactosyl-diphosphoundecaprenol in the cytosol. UDP galactose:undecaprenyl-phosphate galactose phosphotransferase (EC 2.7.8.6), no gene assigned.
Subsystem: succinoglycan biosynthesis

- NADH + H+ + 5-Dehydrogluconate => NAD + GLCN in the cytosol. D-Gluconate:NAD+ 5-oxidoreductase (EC 1.1.1.69), no gene assigned.
- NADPH + H+ + 5-Dehydrogluconate => NADP + GLCN in the cytosol. D-Gluconate:NADP+ 5-oxidoreductase (EC 1.1.1.69), no gene assigned.
Subsystem: L-idonate degradation

- ATP + Sedoheptulose7-phosphate => ADP + Sedoheptulose 1,7-bisphosphate in the cytosol. ATP:Sedoheptulose 7-phosphate 1-phosphotransferase (EC 2.7.1.11), no gene assigned.
Subsystem: sedoheptulose bisphosphate bypass

- ATP + Propionyl-CoA + H2CO3 => ADP + Phosphate + H+ + D-methylmalonyl-CoA in the cytosol. Propanoyl-CoA:carbon-dioxide ligase (ADP-forming) (EC 6.4.1.3), no gene assigned.
- FADH2 + Dimethylacryloyl-CoA => FAD + Isovaleryl-CoA in the cytosol. 3-Methylbutanoyl-CoA:(acceptor) 2,3-oxidoreductase (EC 1.3.99.3, 1.3.99.10), no gene assigned.
Subsystem: Valine, leucine and isoleucine degradation

- NADH + H+ + Cyclohexanone => NAD + Hexalin in the cytosol. cyclohexanol:NAD+ oxidoreductase (EC 1.1.1.90, 1.1.1.245), no gene assigned.
Subsystem: Caprolactam degradation

- Pyruvate + L-Aspartate4-semialdehyde => 2 H2O + H+ + Dihydrodipicolinate in the cytosol. L-Aspartate-4-semialdehyde hydro-lyase (adding pyruvate and (EC 4.2.1.52), no gene assigned.
Subsystem: L-lysine biosynthesis I

- Succinyl-CoA + Itaconate <=> Succinate + Itaconyl-CoA in the cytosol. Succinyl-CoA:citramalate CoA-transferase (EC 2.8.3.7), no gene assigned.
Subsystem: C5-Branched dibasic acid metabolism

- D-fructose-1-phosphate => Glycerone-phosphate + D-Glyceraldehyde in the cytosol. D-Fructose 1-phosphate D-glyceraldehyde-3-phosphate-lyase (EC 4.1.2.13), no gene assigned.
Subsystem: Fructose and mannose metabolism

- H2O + 4-Nitrophenyl phosphate => Phosphate + H+ + PNP in the cytosol. 4-Nitrophenyl phosphate phosphohydrolase (EC 3.1.3.1, 3.1.3.2, 3.1.3.41), no gene assigned.
Subsystem: Aminobenzoate degradation

- H2O + 3-Ketolactose => beta-D-Glucose + 3-Keto-beta-D-galactose in the cytosol. 3-Ketolactose galactohydrolase (EC 3.2.1.23), no gene assigned.
Subsystem: lactose degradation II

- H2O + Selenocystathionine => NH3 + Pyruvate + Selenohomocysteine in the cytosol. Selenocystathionine L-homocysteine-lyase (deaminating) (EC 4.4.1.8), no gene assigned.
Subsystem: Selenocompound metabolism

- Acetyl-CoA + Acrylate <=> Acetate + Acrylyl-CoA in the cytosol. rxn03799 (EC 2.8.3.12), no gene assigned.
Subsystem: Styrene degradation

- NADPH + H+ + Acetoacetyl-CoA => NADP + 3-Hydroxybutanoyl-CoA in the cytosol. (S)-3-Hydroxybutanoyl-CoA:NADP+ oxidoreductase (EC 1.1.1.157), no gene assigned.
Subsystem: acetyl-CoA fermentation to butanoate II

- ribose-5-phosphate + Aminofructose 6-phosphate => Sedoheptulose7-phosphate + Iminoerythrose 4-phosphate in the cytosol. sedoheptulose-7-phosphate:D-glyceraldehyde-3-phosphate (EC 2.2.1.1), no gene assigned.
Subsystem: Biosynthesis of ansamycins

- ATP + CoA + H+ + Myristic acid => PPi + AMP + Myristoyl-CoA in the cytosol. fatty-acid--CoA ligase (tetradecanoate) (EC 6.2.1.3), no gene assigned.
Subsystem: long-chain fatty acid activation

- GDP-mannose + Dolichyl phosphate <=> GDP + Dolichyl phosphate D-mannose in the cytosol. GDPmannose:dolichyl-phosphate O-beta-D-mannosyltransferase (EC 2.4.1.83), no gene assigned.
Subsystem: N-Glycan biosynthesis

- Acyl-CoA + 1-Alkyl-sn-glycero-3-phosphate => CoA + 2-Acyl-1-alkyl-sn-glycero-3-phosphate in the cytosol. Acetyl-CoA:1-alkyl-sn-glycero-3-phosphate 2-O-acetyltransferase (EC 2.3.1.51), no gene assigned.
Subsystem: Ether lipid metabolism

- NAD + L-Galactose <=> NADH + H+ + L-Galactono-1,4-lactone in the cytosol. rxn07490 (EC 1.1.1.122), no gene assigned.
Subsystem: Ascorbate and aldarate metabolism

- NADPH + H+ + 3-Oxostearoyl-CoA => NADP + 3-Hydroxystearoyl-CoA in the cytosol. rxn07573 (EC 1.1.1.-), no gene assigned.
Subsystem: Biosynthesis of unsaturated fatty acids

- NADPH + H+ + 2-Aceto-2-hydroxybutanoate => NADP + 2,3-Dihydroxy-3-methylvalerate in the cytosol. ketol-acid reductoisomerase (2-Acetolactate) (EC 1.1.1.86), no gene assigned.
Subsystem: superpathway of branched chain amino acid biosynthesis

- Glycerol-3-phosphate + strcoa => CoA + 1-octadecanoyl-sn-glycerol 3-phosphate in the cytosol. stearoyl-glycerol-3-phosphate O-acyltransferase (EC 2.3.1.15), no gene assigned.
Subsystem: superpathway of phospholipid biosynthesis I (bacteria)

- Acetyl-CoA + Demethylphosphinothricin <=> CoA + N-Adpt in the cytosol. acetyl-CoA:demethylphosphinothricin N-acetyltransferase (EC 2.3.1.-, 2.3.1.183), no gene assigned.
Subsystem: Phosphonate and phosphinate metabolism

- ADP [cytosol] + Phosphate [cytosol] + 4 H+ [extracellularC] => H2O [cytosol] + ATP [cytosol] + 3 H+ [cytosol]. ATP synthase (four protons for one ATP) (periplasm) (EC 3.6.3.14, 7.1.2.2), no gene assigned.
Subsystem: ATP biosynthesis

- ADP + Phosphate + Isovaleryl-CoA => ATP + CoA + Isovaleric acid in the cytosol. 4-Methyl-2-oxopentanoate:NAD+ oxidoreductase (EC 1.2.1.25), no gene assigned.
Subsystem: L-leucine degradation I